External stimuli response > toxic compounds > arsenic > glutathione-mediated detoxification
Magnolia biondii, MapMan bin assignment (PLAZA 5.0)

Identifier: 26.7.2.3
Parent bin: External stimuli response > toxic compounds > arsenic
Child terms with annotated genes: External stimuli response > toxic compounds > arsenic > glutathione-mediated detoxification > phytochelatin synthase (PCS) (1); External stimuli response > toxic compounds > arsenic > glutathione-mediated detoxification > class lambda glutathione S-transferase (2)

External stimuli response > toxic compounds > arsenic > glutathione-mediated detoxification > phytochelatin synthase (PCS) (1):
- MBI10_g13792_MAGBIO

External stimuli response > toxic compounds > arsenic > glutathione-mediated detoxification > class lambda glutathione S-transferase (2):
MBI14_g36018_MAGBIO, MBI14_g06235_MAGBIO
